Tetrahydrofolylpolyglutamate biosynthesis in Kazachstania africana CBS 2517

Class: Cofactor biosynthesis. Proteins placed by automatic annotation (unreviewed entries).

Member: tetrahydrofolate synthase (EC 6.3.2.17). Genes: KAFR0A03820 (KAFR_0A03820, H2AN67)
  (6S)-5,6,7,8-tetrahydrofolyl-(gamma-L-Glu)(n) + L-glutamate + ATP = (6S)-5,6,7,8-tetrahydrofolyl-(gamma-L-Glu)(n+1) + ADP + phosphate + H(+) [RHEA:10580]
Member: dihydrofolate synthase (EC 6.3.2.12). Genes: KAFR0D02970 (KAFR_0D02970, H2AU95)
  7,8-dihydropteroate + L-glutamate + ATP = 7,8-dihydrofolate + ADP + phosphate + H(+) [RHEA:23584]
